EMBL GEMs Mycobacterium iranicum DSM 45541: Glycine and Serine Metabolism
Organism: Mycobacterium iranicum DSM 45541
8 reactions and 12 genes.
The model file names no subsystems; reactions are grouped by the subsystem or pathway that their identifiers have in BiGG, VMH, KEGG or MetaCyc, so a group may be only a fragment of its pathway.

1. D-serine dehydrogenase (DSERDHr)
   NADP+ + D-Serine <-> 2-Aminomalonate semialdehyde + H+ + NADPH  (cytosol)
   Genes: WP_085173664.1

2. L-serine dehydrogenase (LSERDHr), EC 1.1.1.276
   NADP+ + L-Serine <-> 2-Aminomalonate semialdehyde + H+ + NADPH  (cytosol)
   Genes: WP_085173664.1

3. Phosphoglycerate dehydrogenase (PGCD), EC 1.1.1.95
   3-Phospho-D-glycerate + NAD+ -> 3-Phosphohydroxypyruvate + H+ + NADH  (cytosol)
   Genes: WP_085173531.1 or serA or WP_085178069.1 or WP_085178230.1

4. Phosphoserine transaminase (PSERT), EC 2.6.1.52
   3-Phosphohydroxypyruvate + L-Glutamate -> 2-Oxoglutarate + O-Phospho-L-serine  (cytosol)
   Genes: WP_085171861.1

5. Phosphoserine phosphatase (L-serine) (PSP_L), EC 3.1.3.3
   H2O + O-Phospho-L-serine -> Phosphate + L-Serine  (cytosol)
   Genes: ACZ02S_RS03540 or serB

6. Glycine hydroxymethyltransferase, reversible (GHMT2r), EC 2.1.2.1
   L-Serine + 5,6,7,8-Tetrahydrofolate <-> Glycine + H2O + 5,10-Methylenetetrahydrofolate  (cytosol)
   Genes: ACZ02S_RS22720

7. L-serine deaminase (SERD_L), EC 4.3.1.19
   L-Serine -> Ammonium + Pyruvate  (cytosol)
   Genes: WP_085174330.1 or WP_085178043.1

8. L-threonine dehydrogenase (THRD), EC 1.1.1.103
   NAD+ + L-Threonine -> L-2-Amino-3-oxobutanoate + H+ + NADH  (cytosol)
   Genes: WP_085174189.1

Genes: WP_085173664.1, ACZ02S_RS22720, WP_085173531.1, serA, WP_085178069.1, WP_085178230.1, WP_085171861.1, ACZ02S_RS03540, serB, WP_085174330.1, WP_085178043.1, WP_085174189.1